(R,R)-butane-2,3-diol biosynthesis in Leuconostoc citreum KM20

Class: Polyol metabolism. Proteins placed by automatic annotation (unreviewed entries).

Sub-pathway: (R,R)-butane-2,3-diol from pyruvate
Step 2 of 3: acetolactate decarboxylase (EC 4.1.1.5). Genes: budA (LCK_00459, B1MXP0)
  (2S)-2-acetolactate + H(+) = (R)-acetoin + CO2 [RHEA:21580]
